Organism: Mus musculus (translated from human by orthology)

Regulation collected from pathway and interaction resources:
Capns1 (Calpain small subunit 1) activates [this gene product] [BioGRID, HINT, HPRD, IntAct, Lit-BM-17, SPIKE, Wang; PMID 11517928, 10639123, 18519038, 28319173, 33961781, 10666632, 11673052, 16597616, 17145710]
Cast (Calpastatin) inhibits [this gene product] [HINT, SIGNOR; PMID 18519038, 28319173, 33961781, 25969760]
Mapk3 (Mitogen-activated protein kinase 3) activates [this gene product] [NCI-PID, PhosphoSite, SIGNOR, Wang, iPTMnet, phosphoELM; PMID 14993287, 26248159, 10644690, 11319218]
Mapk1 (Mitogen-activated protein kinase 1) activates [this gene product] [Adhesome, InnateDB, NCI-PID, PhosphoSite, SIGNOR, Wang, iPTMnet, phosphoELM; PMID 14993287, 10644690, 11319218]
Grk2 (G protein-coupled receptor kinase 2) acts on [this gene product] [HPRD, PhosphoPoint; PMID 12130691]
Prkaca (cAMP-dependent protein kinase catalytic subunit alpha) inhibits (majority of sources) or activates [this gene product] [PhosphoSite, SIGNOR, Wang, iPTMnet, phosphoELM; PMID 11909964]
Src (Proto-oncogene tyrosine-protein kinase Src) activates [this gene product] [SIGNOR; PMID 35697802]
Signalling regulators without a cited paper, each inhibits [this gene product]: Prkacb [Cui2007, Wang]
Signalling regulators without a cited paper, each activates [this gene product]: Prkca, Prkcd, Prkce, Prkcq, Prkd1 [Wang]
Signalling regulators without a cited paper, each acts on [this gene product]: Prkx [PhosphoSite, phosphoELM]
Ar (Androgen receptor) regulates transcription of [this gene product] [HTRIdb, JASPAR, ReMap, DoRothEA confidence C; PMID 20610535]
Ctnnb1 (Catenin beta-1) induces transcription of [this gene product] [TFactS; PMID 12907606]
Esr1 (Estrogen receptor) induces transcription of [this gene product] [DoRothEA-A, HTRI, HTRIdb, PAZAR, DoRothEA confidence A; PMID 19376833]
Esr2 (Estrogen receptor beta) induces transcription of [this gene product] [HTRI, HTRIdb, ReMap, DoRothEA confidence B; PMID 19376833]
Tcf7l2 induces transcription of [this gene product] [ReMap, TFactS, DoRothEA confidence D; PMID 12907606]
Tp53 (Cellular tumor antigen p53) regulates transcription of [this gene product] [PAZAR, ReMap, DoRothEA confidence B; PMID 21394211]
Phosphorylation at Ser50 by Mapk3 [KEA, NCI-PID, PhosphoSite, SIGNOR, phosphoELM; PMID 14993287, 10644690, 11319218]; Mapk1 [KEA, NCI-PID, PhosphoSite, SIGNOR, phosphoELM; PMID 14993287, 10644690, 11319218]
Phosphorylation at Ser369 by Prkaca [PhosphoSite, phosphoELM]; Prkx [PhosphoSite, phosphoELM]
Phosphorylation at Thr370 by Prkaca [PhosphoSite, SIGNOR, phosphoELM; PMID 11909964]; Prkx [PhosphoSite, phosphoELM]
Phosphorylation at Tyr625 by Src [SIGNOR; PMID 35697802]
Binding partners, no direction known: Atxn3 [BioGRID, HINT; PMID 27731380, 28334907]; Nmt1 [HPRD, SPIKE; PMID 16530191]

Target: Capn2
Identifier: O08529
Protein name: Calpain-2 catalytic subunit